Protein biosynthesis > ribosome biogenesis > large ribosomal subunit (LSU) > LSU proteome > component RPL27
Ananas comosus, MapMan bin assignment (PLAZA 5.0)

Identifier: 17.1.2.1.27
Parent bin: Protein biosynthesis > ribosome biogenesis > large ribosomal subunit (LSU) > LSU proteome

Genes assigned to this bin (1):
- Aco004436
